A KEGG organism pathway
Organism: Yersinia rohdei (Prokaryotes > Bacteria > Enterobacteria > Yersinia)
Genes are placed on KEGG's reference pathway by orthology. The organism may not use every step.

Reactions
* Palmitoyl-CoA => Hexadecanoic acid. Palmitoyl-CoA + H2O <=> CoA + Hexadecanoic acid (R01274, EC 3.1.2.2, 3.1.2.20, 3.1.2.-). Catalysed by acyl-CoA thioesterase I: CH64_3640; acyl-CoA thioesterase II: tesB (CH64_3594); acyl-CoA thioesterase: CH64_487.

Name of this pathway: Biosynthesis of unsaturated fatty acids - Yersinia rohdei
KEGG pathway yro01040
Class: Metabolism > Lipid metabolism
